Fatty acid biosynthesis in Paraburkholderia dioscoreae

Class: Lipid metabolism. Proteins placed by automatic annotation (unreviewed entries).

Member: enoyl-[acyl-carrier-protein] reductase (NADH) (EC 1.3.1.9). Genes: fabI (PDMSB3_3093, A0A5Q4YWX9), fabI (PDMSB3_2648, A0A5Q4ZH26)
  a 2,3-saturated acyl-[ACP] + NAD(+) = a (2E)-enoyl-[ACP] + NADH + H(+) [RHEA:10240]
Member: enoyl-[acyl-carrier-protein] reductase (NADH) (EC 1.3.1.9); trans-2-enoyl-CoA reductase (NAD(+)) (EC 1.3.1.44). Genes: fabV (PDMSB3_2132, A0A5Q4ZDD2)
  a 2,3-saturated acyl-[ACP] + NAD(+) = a (2E)-enoyl-[ACP] + NADH + H(+) [RHEA:10240]
  a 2,3-saturated acyl-CoA + NAD(+) = a (2E)-enoyl-CoA + NADH + H(+) [RHEA:18177]
Member: beta-ketoacyl-[acyl-carrier-protein] synthase III (EC 2.3.1.180). Genes: fabH (PDMSB3_3218, A0A5Q4ZFF1)
  malonyl-[ACP] + acetyl-CoA + H(+) = 3-oxobutanoyl-[ACP] + CO2 + CoA [RHEA:12080]
Member: 3-oxoacyl-[acyl-carrier-protein] reductase (EC 1.1.1.100). Genes: fabG (PDMSB3_3216, A0A5Q4Z2D5)
  a (3R)-hydroxyacyl-[ACP] + NADP(+) = a 3-oxoacyl-[ACP] + NADPH + H(+) [RHEA:17397]
Member: beta-ketoacyl-[acyl-carrier-protein] synthase I (EC 2.3.1.41); beta-ketoacyl-[acyl-carrier-protein] synthase II (EC 2.3.1.179). Genes: fabF (PDMSB3_3213, A0A5Q4ZE90)
  a fatty acyl-[ACP] + malonyl-[ACP] + H(+) = a 3-oxoacyl-[ACP] + holo-[ACP] + CO2 [RHEA:22836]
  (9Z)-hexadecenoyl-[ACP] + malonyl-[ACP] + H(+) = 3-oxo-(11Z)-octadecenoyl-[ACP] + holo-[ACP] + CO2 [RHEA:55040]
Other members. Genes: accB (PDMSB3_3844, A0A5Q4YWB6), acpP (PDMSB3_3215, A0A5Q4ZBX4), acpP (PDMSB3_3363, A0A5Q4ZEJ8)
